Pathway: Two-component system - Dissulfurispira thermophila
KEGG pathway dtp02020
Organism: Dissulfurispira thermophila (Prokaryotes > Bacteria > Nitrospirota > Dissulfurispira)
The steps and any description are KEGG's general ones. This genome's genes are matched to them by orthology.
Class: Environmental Information Processing > Signal transduction

Two-component signal transduction systems enable bacteria to sense, respond, and adapt to changes in their environment or in their intracellular state. Each two-component system consists of a sensor protein-histidine kinase (HK) and a response regulator (RR). In the prototypical two-component pathway, the sensor HK phosphorylates its own conserved His residue in response to a signal(s) in the environment. Subsequently, the phosphoryl group of HK is transferred onto a specific Asp residue on the RR. The activated RR can then effect changes in cellular physiology, often by regulating gene expression. Two-component pathways thus often enable cells to sense and respond to stimuli by inducing changes in transcription.

Interactions and regulation (reference wiring, genes placed by orthology)
- Key: -> activation, -| inhibition, => induced expression, =| repressed expression, --- binding, -+- dissociation, ..> indirect effect, -/- lost interaction, ... state change.
- Orthophosphate is linked to JZK55_20590 [phoR] (relation type not given)
- JZK55_20590 [phoR] -> JZK55_08360 [phoB1] (phosphorylation)
- JZK55_08360 [phoB1] => JZK55_02330 [ALP]
- glnD -> glnB_1/glnB_2
- glnB_1/glnB_2 -> gnfL
- Zinc cation/Lead is linked to JZK55_20500 [zraS] (relation type not given)
- Nitrogen is linked to gnfL and JZK55_20180 [ntrY] (relation type not given)
- JZK55_20180 [ntrY] -> JZK55_20190 [ntrX] (phosphorylation)
- JZK55_20190 [ntrX] => JZK55_01290 [nifA]/JZK55_20810 [nifA]
- the complex of pilR + rpoN => JZK55_05790 [pilA]
- the complex of JZK55_01100 [cheA]/JZK55_13710 [cheA] + mcp40H-5 group (mcp40H-5, JZK55_01280 [mcp], JZK55_02630 [mcp], JZK55_02750 [mcp], JZK55_03340 [mcp], JZK55_11180 [mcp], JZK55_13610 [mcp], JZK55_13650 [mcp], JZK55_18240 [mcp], JZK55_18330 [mcp]) + JZK55_01150 [cheW]/JZK55_02760 [cheW] -> JZK55_13720 [cheY]/JZK55_13730 [cheY]; cheB_1/cheB_2/JZK55_02420 [cheB]; cheV_1/cheV_2 (phosphorylation)
- cheB_1/cheB_2/JZK55_02420 [cheB] -| mcp40H-5 group (demethylation)
- JZK55_01110 [cheR]/JZK55_13740 [cheR] -> mcp40H-5 group (methylation)
- JZK55_01360 [divK] -| JZK55_01840 [cckA]/JZK55_18520 [cckA] (indirect effect)
- JZK55_11170 [kinD] -> spo0F/JZK55_07280 [spo0F] (phosphorylation)
- JZK55_13480 [flgM] -| JZK55_13760 [fliA]

Genes
- JZK55_20590: PAS domain-containing sensor histidine kinase [K07636; EC 2.7.13.3]
- JZK55_08360: DNA-binding response regulator [K07658]
- JZK55_02330: alkaline phosphatase [K01077; EC 3.1.3.1]
- pstS2 (JZK55_02370): phosphate-binding protein [K02040]
- pstS (JZK55_11160): phosphate ABC transporter substrate-binding protein [K02040]
- JZK55_11610: phosphate ABC transporter substrate-binding protein [K02040]
- JZK55_13670: phosphate-binding protein [K02040]
- degP (JZK55_06350): peptidase [K04771; EC 3.4.21.107]
- JZK55_10850: MucD [K04771; EC 3.4.21.107]
- JZK55_21570: MucD [K04771; EC 3.4.21.107]
- JZK55_16700: RND transporter [K07799]
- JZK55_16690: multidrug transporter [K07788]
- JZK55_08450: PTS cellobiose transporter subunit IIC [K07796]
- JZK55_08440: PTS cellobiose transporter subunit IIB [K07798]
- JZK55_08430: cation transporter [K07787]
- fliC (JZK55_10080): flagellin [K02406]
- JZK55_13760: RNA polymerase sigma factor for flagellar operon [K02405]
- JZK55_10130: chemotaxis protein MotA [K02556]
- JZK55_10160: flagellar motor stator protein MotA [K02556]
- dnaA (JZK55_00010): chromosomal replication initiator protein DnaA [K02313]
- JZK55_11170: hypothetical protein [K13532; EC 2.7.13.3]
- spo0F (JZK55_02440): sporulation initiation phosphotransferase F [K02490]
- JZK55_07280: hypothetical protein [K02490]
- JZK55_13440: hypothetical protein [K03563]
- glnD (JZK55_11820): bifunctional uridylyltransferase/uridylyl-removing enzyme [K00990; EC 2.7.7.59]
- glnB_1 (JZK55_02690): nitrogen regulatory protein P-II 1 [K04751]
- glnB_2 (JZK55_02720): nitrogen regulatory protein P-II 1 [K04751]
- gnfL (JZK55_20090): PAS domain-containing sensor histidine kinase [K07708; EC 2.7.13.3]
- glnA (JZK55_02730): glutamine synthetase [K01915; EC 6.3.1.2]
- JZK55_20180: PAS domain-containing sensor histidine kinase [K13598; EC 2.7.13.3]
- JZK55_20190: sigma-54-dependent Fis family transcriptional regulator [K13599]
- JZK55_01290: sigma-54-dependent Fis family transcriptional regulator [K02584]
- JZK55_20810: sigma-54-dependent Fis family transcriptional regulator [K02584]
- JZK55_20500: two-component sensor histidine kinase [K07709; EC 2.7.13.3]
- JZK55_20480: hypothetical protein [K07803]
- JZK55_01700: acetoacetate metabolism regulatory protein AtoC [K07714]
- JZK55_10300: acetoacetate metabolism regulatory protein AtoC [K07714]
- JZK55_20490: sigma-54-dependent Fis family transcriptional regulator [K07714]
- pilR (JZK55_05760): acetoacetate metabolism regulatory protein AtoC [K02667]
- rpoN (JZK55_18810): RNA polymerase sigma-54 factor [K03092]
- JZK55_05790: hypothetical protein [K02650]
- hyaS (JZK55_16050): Ni/Fe hydrogenase [K06282; EC 1.12.99.6]
- hyaL (JZK55_16030): hydrogenase 2 large subunit [K06281; EC 1.12.99.6]
- hyaB (JZK55_16020): Ni/Fe-hydrogenase, b-type cytochrome subunit [K03620]
- JZK55_01110: hypothetical protein [K00575; EC 2.1.1.80]
- JZK55_13740: chemotaxis protein [K00575; EC 2.1.1.80]
- JZK55_01280: hypothetical protein [K03406]
- mcp40H-5 (JZK55_01670): chemotaxis protein [K03406]
- JZK55_02630: hypothetical protein [K03406]
- JZK55_02750: hypothetical protein [K03406]
- JZK55_03340: hypothetical protein [K03406]
- JZK55_11180: hypothetical protein [K03406]
- JZK55_13610: hypothetical protein [K03406]
- JZK55_13650: hypothetical protein [K03406]
- JZK55_18240: hypothetical protein [K03406]
- JZK55_18330: hypothetical protein [K03406]
- JZK55_01150: chemotaxis protein CheW [K03408]
- JZK55_02760: chemotaxis protein CheW [K03408]
- JZK55_01100: hybrid sensor histidine kinase/response regulator [K03407; EC 2.7.13.3]
- JZK55_13710: chemotaxis protein CheA [K03407; EC 2.7.13.3]
- JZK55_13720: two-component system response regulator [K03413]
- JZK55_13730: response regulator [K03413]
- cheB_1 (JZK55_01120): chemotaxis response regulator protein-glutamate methylesterase [K03412; EC 3.1.1.61, 3.5.1.44]
- JZK55_02420: hypothetical protein [K03412; EC 3.1.1.61, 3.5.1.44]
- cheB_2 (JZK55_13640): chemotaxis response regulator protein-glutamate methylesterase [K03412; EC 3.1.1.61, 3.5.1.44]
- cheV_1 (JZK55_01650): fused signal transduction protein/response regulator [K03415]
- cheV_2 (JZK55_08120): fused signal transduction protein/response regulator [K03415]
- JZK55_01360: response regulator [K11443]
- JZK55_01840: hypothetical protein [K13587; EC 2.7.13.3]
- JZK55_18520: hypothetical protein [K13587; EC 2.7.13.3]
- JZK55_11400: 4Fe-4S ferredoxin [K08358]
- JZK55_05020: cyclic nucleotide-binding protein [K10914]
- JZK55_09650: catabolite gene activator [K10914]
- cydA (JZK55_14480): cytochrome ubiquinol oxidase subunit I [K00425; EC 7.1.1.7]
- cydB (JZK55_14470): cytochrome c oxidase assembly protein [K00426; EC 7.1.1.7]
- JZK55_13290: outer membrane efflux protein [K12340]
- JZK55_16640: protein CyaE [K12340]
- JZK55_16680: outer membrane efflux protein [K12340]
- JZK55_16710: outer membrane efflux protein [K12340]
- JZK55_17590: RND transporter [K12340]
- JZK55_19710: outer membrane efflux protein [K12340]
- JZK55_12080: UDP-N-acetyl glucosamine 2-epimerase [K01791; EC 5.1.3.14]
- JZK55_18310: hypothetical protein [K20977]
- JZK55_13480: flagellar biosynthesis anti-sigma factor FlgM [K02398]
